DNA replication in Pandoraea aquatica

Class: Genetic information processing. Proteins placed by automatic annotation (unreviewed entries).

Member: ribonucleoside-diphosphate reductase (EC 1.17.4.1). Genes: PAQ31011_02242 (A0A5E4UUD7), PAQ31011_02245 (A0A5E4UUK3)
  a 2'-deoxyribonucleoside 5'-diphosphate + [thioredoxin]-disulfide + H2O = a ribonucleoside 5'-diphosphate + [thioredoxin]-dithiol [RHEA:23252]
